A KEGG organism pathway
Organism: Leuconostoc mesenteroides subsp. mesenteroides ATCC 8293 (Prokaryotes > Bacteria > Bacilli > Leuconostoc)
The steps and any description are KEGG's general ones. This genome's genes are matched to them by orthology.

Genes:
- LEUM_0267: protein translocase subunit secE/sec61 gamma [K03073]
- LEUM_1727: Preprotein translocase subunit SecG [K03075]
- LEUM_0215: protein translocase subunit secY/sec61 alpha [K03076]
- LEUM_0377: protein translocase subunit yajC [K03210]
- LEUM_2063: Preprotein translocase subunit YidC [K03217]
- LEUM_1729: Preprotein translocase subunit YidC [K03217]
- LEUM_0183: protein translocase subunit secA [K03070; EC 7.4.2.8]
- LEUM_1563: signal recognition particle-docking protein FtsY [K03110]
- LEUM_1561: signal recognition particle subunit FFH/SRP54 (srp54) [K03106; EC 3.6.5.4]

Name of this pathway: Bacterial secretion system - Leuconostoc mesenteroides subsp. mesenteroides ATCC 8293
KEGG pathway lme03070
Class: Environmental Information Processing > Membrane transport

Gram-negative bacteria secrete a wide range of proteins whose functions include biogenesis of organelles, such as pilli and flagella, nutrient acquisition, virulence, and efflux of drugs and other toxins. Six distinct secretion systems have been shown to mediate protein export through the inner and outer membranes of Gram-negative bacteria. These pathways are highly conserved throughout the Gram-negative bacterial species. In Gram-positive bacteria, secreted proteins are commonly translocated across the single membrane by the Sec pathway or the two-arginine (Tat) pathway.
